Glycerophospholipid metabolism in Thermobispora bispora DSM 43833

Class: Membrane lipid metabolism. Proteins placed by automatic annotation (unreviewed entries).

Member: glycerol-3-phosphate dehydrogenase [NAD(P)(+)] (EC 1.1.1.94); glycerol-3-phosphate dehydrogenase (NAD(+)) (EC 1.1.1.8). Genes: gpsA (Tbis_2793, D6Y676)
  sn-glycerol 3-phosphate + NAD(+) = dihydroxyacetone phosphate + NADH + H(+) [RHEA:11092]
  sn-glycerol 3-phosphate + NADP(+) = dihydroxyacetone phosphate + NADPH + H(+) [RHEA:11096]
